Organism: Leptomonas seymouri. Proteins placed by automatic annotation (unreviewed entries).

Other members. Genes: ABL78_6477 (A0A0N1IIU8)

Pathway: protein neddylation (protein modification) in Leptomonas seymouri.
